MapMan bin: Secondary metabolism > terpenoids > methylerythritol phosphate (MEP) pathway > 4-diphosphocytidyl-2-C-methyl-D-erythritol synthase
Species: Vaccinium macrocarpon
Database: MapMan bin assignment (PLAZA 5.0)
Identifier: 9.1.2.4
Parent bin: Secondary metabolism > terpenoids > methylerythritol phosphate (MEP) pathway

Genes assigned to this bin (1):
- vmacro01624
